Organism: Papilio xuthus. Proteins placed by automatic annotation (unreviewed entries).

Sub-pathway: isopentenyl diphosphate from (R)-mevalonate
Step 1 of 3: mevalonate kinase (EC 2.7.1.36). Genes: I4DKG6, RR46_10333 (A0A194Q6I9)
  (R)-mevalonate + ATP = (R)-5-phosphomevalonate + ADP + H(+) [RHEA:17065]

Not placed at a step:
Other members. Genes: RR46_02603 (A0A194Q3V4)

Pathway: isopentenyl diphosphate biosynthesis via mevalonate pathway (isoprenoid biosynthesis) in Papilio xuthus.
